Cell cycle - Caulobacter - Bradyrhizobium brasilense CB627
KEGG pathway bbra04112
Organism: Bradyrhizobium brasilense CB627 (Prokaryotes > Bacteria > Alphaproteobacteria > Bradyrhizobium)
Derived from the reference map by orthology, which does not show that the pathway is active here.
Class: Cellular Processes > Cell growth and death

Cell cycle progression of Caulobacter crescentus is implemented by an elaborate transcriptional regulatory network. During the life cycle, Caulobacter divides asymmetrically producing two distinct cell types with specialized development programs. The sessile stalked cell immediately initiates a new round of division cycle, whereas the motile swarmer cell remains in the G1 phase for a defined interval before differentiating into the stalked cell and entering into the S phase. The division process is centered around three master regulator proteins, DnaA, GcrA, and CtrA. DnaA and GcrA together drive the synthesis of proteins needed to complete DNA replication. CtrA controls the transcription of a diverse group of genes, which are required for essential morphological, metabolic, and cell cycle events.

Interactions and regulation (reference wiring, genes placed by orthology)
Key: -> activation, -| inhibition, => induced expression, =| repressed expression, --- binding, -+- dissociation, ..> indirect effect, -/- lost interaction, ... state change.
QA636_26945 [pleC]/QA636_29475 [pleC] -> QA636_20270 [pleD] (phosphorylation)
QA636_26945 [pleC]/QA636_29475 [pleC] -| QA636_20265 [divK] (dephosphorylation)
QA636_26945 [pleC]/QA636_29475 [pleC] --- QA636_29995 [divJ]
QA636_20265 [divK] -| QA636_16980 [cckA]
QA636_16980 [cckA] -> QA636_10870 [chpT] (phosphorylation)
QA636_10870 [chpT] -> QA636_10920 [ctrA] (phosphorylation)
QA636_10870 [chpT] -| QA636_38015 [cpdR] (phosphorylation)
QA636_10920 [ctrA] => QA636_20265 [divK]; QA636_13310 [ftsQ]; ftsZ; ftsA; ftsW; murG; QA636_09665 [ccrM]; QA636_13375 [flp] group (QA636_13375 [flp], QA636_28520 [flp], QA636_29890 [flp], QA636_39635 [flp]); QA636_20270 [pleD]
QA636_29995 [divJ] -> QA636_20265 [divK]; QA636_20270 [pleD] (phosphorylation)
dnaA => QA636_25095 [dnaB]
lon -| QA636_09665 [ccrM]
the complex of QA636_01220 [clpP]/QA636_21355 [clpP] + clpX -| QA636_10920 [ctrA]
the complex of QA636_01220 [clpP]/QA636_21355 [clpP] + clpX -| QA636_38015 [cpdR]

Genes
lon (QA636_12345): endopeptidase La [K01338; EC 3.4.21.53]
lon (QA636_21365): endopeptidase La [K01338; EC 3.4.21.53]
QA636_01220: ATP-dependent Clp protease proteolytic subunit [K01358; EC 3.4.21.92]
QA636_21355: ATP-dependent Clp protease proteolytic subunit [K01358; EC 3.4.21.92]
dnaA (QA636_00005): chromosomal replication initiator protein DnaA [K02313]
QA636_25095: replicative DNA helicase [K02314; EC 5.6.2.3]
QA636_20270: PleD family two-component system response regulator [K02488; EC 2.7.7.65]
murG (QA636_13285): undecaprenyldiphospho-muramoylpentapeptide beta-N-acetylglucosaminyltransferase [K02563; EC 2.4.1.227]
QA636_13375: Flp family type IVb pilin [K02651]
QA636_28520: hypothetical protein [K02651]
QA636_29890: Flp family type IVb pilin [K02651]
QA636_39635: Flp family type IVb pilin [K02651]
ftsZ (QA636_13320): cell division protein FtsZ [K03531]
clpX (QA636_11635): ATP-dependent Clp protease ATP-binding subunit ClpX [K03544]
clpX (QA636_21360): ATP-dependent Clp protease ATP-binding subunit ClpX [K03544]
ftsW (QA636_13280): putative lipid II flippase FtsW [K03588; EC 2.4.99.28]
QA636_13310: FtsQ-type POTRA domain-containing protein [K03589]
ftsA (QA636_13315): cell division protein FtsA [K03590]
QA636_26945: ATP-binding protein [K07716; EC 2.7.13.3]
QA636_29475: ATP-binding protein [K07716; EC 2.7.13.3]
QA636_29995: ATP-binding protein [K11357; EC 2.7.13.3]
QA636_20265: response regulator [K11443]
rseP (QA636_21710): RIP metalloprotease RseP [K11749; EC 3.4.24.-]
QA636_09665: site-specific DNA-methyltransferase [K13581; EC 2.1.1.72]
QA636_10920: response regulator transcription factor [K13584]
QA636_16980: PAS domain-containing protein [K13587; EC 2.7.13.3]
QA636_10870: histidine phosphotransferase family protein [K13588]
QA636_38015: response regulator [K13589]
